# Sopen02g036500 targets

Organism: Solanum pennellii
Source: PlantRegMap
Method: promoter scan with the factor's binding motif, no further support

Genes with the motif in their promoter (417):
Sopen00g001800, Sopen00g002940, Sopen00g004890, Sopen00g008260, Sopen00g009660, Sopen00g010580, Sopen00g011420, Sopen00g012040, Sopen01g002510, Sopen01g002850, Sopen01g003060, Sopen01g003160, Sopen01g003750, Sopen01g004010, Sopen01g007020, Sopen01g007290, Sopen01g009410, Sopen01g011050, Sopen01g011210, Sopen01g011510, Sopen01g011530, Sopen01g012620, Sopen01g012980, Sopen01g015910, Sopen01g017980,
Sopen01g019510, Sopen01g020810, Sopen01g021410, Sopen01g021680, Sopen01g022110, Sopen01g023400, Sopen01g024280, Sopen01g030820, Sopen01g030870, Sopen01g033440, Sopen01g035470, Sopen01g037800, Sopen01g037970, Sopen01g037980, Sopen01g038160, Sopen01g038550, Sopen01g038840, Sopen01g039670, Sopen01g040210, Sopen01g040550, Sopen01g040680, Sopen01g041840, Sopen01g044190, Sopen01g044240, Sopen01g046080,
Sopen01g047460, Sopen01g047470, Sopen01g047880, Sopen01g048480, Sopen01g050890, Sopen01g050960, Sopen01g051170, Sopen01g051180, Sopen01g052270, Sopen01g053410, Sopen01g053960, Sopen02g001850, Sopen02g002020, Sopen02g002290, Sopen02g003310, Sopen02g003340, Sopen02g004400, Sopen02g004410, Sopen02g005100, Sopen02g006430, Sopen02g007310, Sopen02g008530, Sopen02g008970, Sopen02g010360, Sopen02g010600,
Sopen02g011560, Sopen02g012530, Sopen02g012810, Sopen02g012820, Sopen02g015300, Sopen02g017750, Sopen02g017760, Sopen02g018350, Sopen02g019670, Sopen02g021240, Sopen02g023680, Sopen02g024010, Sopen02g024840, Sopen02g025100, Sopen02g026250, Sopen02g026830, Sopen02g028280, Sopen02g028430, Sopen02g030570, Sopen02g034430, Sopen02g035060, Sopen02g035070, Sopen02g035790, Sopen03g009410, Sopen03g010120,
Sopen03g010320, Sopen03g011020, Sopen03g011430, Sopen03g011810, Sopen03g011990, Sopen03g012790, Sopen03g013100, Sopen03g013280, Sopen03g017280, Sopen03g017400, Sopen03g018550, Sopen03g020850, Sopen03g021630, Sopen03g021650, Sopen03g021780, Sopen03g021790, Sopen03g022640, Sopen03g022950, Sopen03g024060, Sopen03g025120, Sopen03g026300, Sopen03g026900, Sopen03g027310, Sopen03g027700, Sopen03g028350,
Sopen03g028420, Sopen03g028450, Sopen03g029220, Sopen03g030520, Sopen03g030900, Sopen03g032780, Sopen03g033140, Sopen03g033450, Sopen03g033840, Sopen03g034150, Sopen03g034180, Sopen03g036540, Sopen03g037570, Sopen03g037880, Sopen03g038320, Sopen03g041030, Sopen04g002370, Sopen04g003640, Sopen04g004780, Sopen04g005290, Sopen04g006260, Sopen04g011920, Sopen04g012150, Sopen04g012720, Sopen04g013130,
Sopen04g017720, Sopen04g021020, Sopen04g021700, Sopen04g022790, Sopen04g024710, Sopen04g025820, Sopen04g029830, Sopen04g030410, Sopen04g030810, Sopen04g035580, Sopen04g035590, Sopen05g001870, Sopen05g002550, Sopen05g005350, Sopen05g007310, Sopen05g008490, Sopen05g009650, Sopen05g009910, Sopen05g010470, Sopen05g011590, Sopen05g011730, Sopen05g011880, Sopen05g016080, Sopen05g017410, Sopen05g018640,
Sopen05g018920, Sopen05g019820, Sopen05g020150, Sopen05g020540, Sopen05g021950, Sopen05g023510, Sopen05g024080, Sopen05g026530, Sopen05g026540, Sopen05g026830, Sopen05g028290, Sopen05g028680, Sopen05g028690, Sopen05g030760, Sopen05g033480, Sopen05g033900, Sopen05g034190, Sopen06g001480, Sopen06g002230, Sopen06g002750, Sopen06g004210, Sopen06g005110, Sopen06g005660, Sopen06g007650, Sopen06g010640,
Sopen06g010850, Sopen06g011140, Sopen06g011840, Sopen06g011950, Sopen06g014180, Sopen06g014930, Sopen06g016430, Sopen06g017450, Sopen06g017610, Sopen06g020880, Sopen06g021180, Sopen06g023800, Sopen06g026000, Sopen06g027720, Sopen06g027890, Sopen06g030610, Sopen06g030770, Sopen06g031150, Sopen06g031280, Sopen06g032090, Sopen06g032100, Sopen06g032160, Sopen06g035070, Sopen06g035590, Sopen06g035760,
Sopen07g002050, Sopen07g002110, Sopen07g002680, Sopen07g005400, Sopen07g005470, Sopen07g006580, Sopen07g007990, Sopen07g008940, Sopen07g010110, Sopen07g010430, Sopen07g011770, Sopen07g012510, Sopen07g014350, Sopen07g015870, Sopen07g018250, Sopen07g020260, Sopen07g021720, Sopen07g023430, Sopen07g023480, Sopen07g023520, Sopen07g025800, Sopen07g026140, Sopen07g026150, Sopen07g027660, Sopen07g027920,
Sopen07g029590, Sopen07g030290, Sopen07g031660, Sopen07g034020, Sopen07g034210, Sopen08g001920, Sopen08g003210, Sopen08g005610, Sopen08g005930, Sopen08g007040, Sopen08g008380, Sopen08g008390, Sopen08g008710, Sopen08g008950, Sopen08g008970, Sopen08g009710, Sopen08g011230, Sopen08g011910, Sopen08g011920, Sopen08g013860, Sopen08g014020, Sopen08g014130, Sopen08g014900, Sopen08g015420, Sopen08g017970,
Sopen08g018800, Sopen08g021400, Sopen08g023190, Sopen08g026120, Sopen08g027370, Sopen09g001530, Sopen09g001610, Sopen09g001620, Sopen09g004670, Sopen09g009110, Sopen09g009630, Sopen09g010370, Sopen09g010720, Sopen09g010980, Sopen09g011650, Sopen09g012230, Sopen09g012470, Sopen09g016030, Sopen09g016070, Sopen09g016550, Sopen09g017520, Sopen09g017650, Sopen09g018360, Sopen09g018410, Sopen09g018640,
Sopen09g021140, Sopen09g021150, Sopen09g022660, Sopen09g024870, Sopen09g025000, Sopen09g025550, Sopen09g025640, Sopen09g026700, Sopen09g027710, Sopen09g029140, Sopen09g029810, Sopen09g031060, Sopen09g031530, Sopen09g032520, Sopen09g033160, Sopen09g033200, Sopen09g033720, Sopen09g034830, Sopen09g034940, Sopen09g034960, Sopen09g035520, Sopen10g001770, Sopen10g002820, Sopen10g005320, Sopen10g007300,
Sopen10g008450, Sopen10g010280, Sopen10g010910, Sopen10g011100, Sopen10g011340, Sopen10g011350, Sopen10g011430, Sopen10g012870, Sopen10g015160, Sopen10g015580, Sopen10g015760, Sopen10g017990, Sopen10g018100, Sopen10g019360, Sopen10g020570, Sopen10g020630, Sopen10g020710, Sopen10g020770, Sopen10g021610, Sopen10g021730, Sopen10g023260, Sopen10g025250, Sopen10g025400, Sopen10g026680, Sopen10g026710,
Sopen10g026930, Sopen10g027310, Sopen10g028200, Sopen10g034530, Sopen11g001080, Sopen11g004080, Sopen11g004280, Sopen11g005590, Sopen11g005800, Sopen11g005910, Sopen11g006930, Sopen11g007670, Sopen11g007940, Sopen11g009770, Sopen11g010780, Sopen11g013330, Sopen11g013380, Sopen11g015000, Sopen11g015040, Sopen11g017470, Sopen11g017730, Sopen11g020210, Sopen11g020420, Sopen11g021370, Sopen11g021590,
Sopen11g021860, Sopen11g022450, Sopen11g022840, Sopen11g023820, Sopen11g024270, Sopen11g024890, Sopen11g024920, Sopen11g025400, Sopen11g026750, Sopen11g028140, Sopen11g029280, Sopen11g029800, Sopen11g030680, Sopen11g030860, Sopen12g001540, Sopen12g002020, Sopen12g002680, Sopen12g004140, Sopen12g009210, Sopen12g011140, Sopen12g013960, Sopen12g014380, Sopen12g014400, Sopen12g015100, Sopen12g015920,
Sopen12g018090, Sopen12g019370, Sopen12g019460, Sopen12g021410, Sopen12g022050, Sopen12g023810, Sopen12g024100, Sopen12g024250, Sopen12g025160, Sopen12g025980, Sopen12g027890, Sopen12g029140, Sopen12g029300, Sopen12g029640, Sopen12g029690, Sopen12g030490, Sopen12g034650
